Organism: Porphyromonas uenonis 60-3. Proteins placed by automatic annotation (unreviewed entries).

Sub-pathway: L-serine from 3-phospho-D-glycerate
Step 2 of 3: phosphoserine transaminase (EC 2.6.1.52). Genes: serC (PORUE0001_0236, C2ME78)
  O-phospho-L-serine + 2-oxoglutarate = 3-phosphooxypyruvate + L-glutamate [RHEA:14329]
  4-(phosphooxy)-L-threonine + 2-oxoglutarate = (R)-3-hydroxy-2-oxo-4-phosphooxybutanoate + L-glutamate [RHEA:16573]
Step 3 of 3: phosphoserine phosphatase (EC 3.1.3.3). Genes: serB (PORUE0001_1056, C2MB43)
  O-phospho-L-serine + H2O = L-serine + phosphate [RHEA:21208]
  O-phospho-D-serine + H2O = D-serine + phosphate [RHEA:24873]

Pathway: L-serine biosynthesis (amino-acid biosynthesis) in Porphyromonas uenonis 60-3.
